PlantCoreMetabolism v2.0.0 (sshameer/Vallarino_et_al_2021): nitratereductionII(assimilatory)
Organism: Solanum lycopersicum
5 reactions and 15 genes.

1. FERREDOXIN--NITRITE-REDUCTASE-RXN:Ferredoxin--nitrite reductase (FERREDOXIN_NITRITE_REDUCTASE_RXN_p), EC 1.7.7.1
   6 Reduced_ferredoxins + 8 H+ + Nitrite → 2 H2O + NH3 + 6 Oxidized_ferredoxins  (plastid)
   Genes: nii1 [Solyc01g108630_._3] or LOC778326 [Solyc10g050890_._2]

2. NITRATE-REDUCTASE-NADH-RXN:NIL (NITRATE_REDUCTASE_NADH_RXN_c), EC 1.7.1.1
   NADH + Nitrate + H+ → NAD + Nitrite + H2O  (cytoplasm)
   Genes: LOC100736473 [Solyc11g013810_._2]

3. GLUTAMINESYN-RXN:Glutamate--ammonia ligase (GLUTAMINESYN_RXN_c), EC 6.3.1.2
   0.35 aATP + L-Glutamate + NH3 + 0.65 ATP → 0.55 H+ + 0.5 aADP + L-Glutamine + 0.5 ADP + 0.3 aPi + 0.7 Pi  (cytoplasm)
   Genes: Solyc06g011330_._2 or LOC101261087 [Solyc11g011390_._2] or Solyc01g056450_._2 or GS2 [Solyc01g080280_._3] or gts1 [Solyc04g014510_._3] or Solyc10g083830_._2 or Solyc12g041870_._2 or LOC101261030 [Solyc05g051250_._3] or Solyc10g083850_._2 or Solyc10g083550_._1 or GS1 [Solyc11g011380_._2] or Solyc12g041875_._1

4. GLUTAMINESYN-RXN:Glutamate--ammonia ligase (GLUTAMINESYN_RXN_m), EC 6.3.1.2
   L-Glutamate + NH3 + 0.9 ATP + 0.1 aATP → Pi + 0.2 aADP + 0.9 H+ + L-Glutamine + 0.8 ADP  (mitochondrion)
   Genes: Solyc06g011330_._2 or LOC101261087 [Solyc11g011390_._2] or Solyc01g056450_._2 or GS2 [Solyc01g080280_._3] or gts1 [Solyc04g014510_._3] or Solyc10g083830_._2 or Solyc12g041870_._2 or LOC101261030 [Solyc05g051250_._3] or Solyc10g083850_._2 or GS1 [Solyc11g011380_._2] or Solyc12g041875_._1

5. GLUTAMINESYN-RXN:Glutamate--ammonia ligase (GLUTAMINESYN_RXN_p), EC 6.3.1.2
   L-Glutamate + 0.9 ATP + NH3 + 0.1 aATP → 0.2 aADP + L-Glutamine + 0.8 ADP + 0.9 H+ + Pi  (plastid)
   Genes: Solyc06g011330_._2 or LOC101261087 [Solyc11g011390_._2] or Solyc01g056450_._2 or GS2 [Solyc01g080280_._3] or gts1 [Solyc04g014510_._3] or Solyc10g083830_._2 or Solyc12g041870_._2 or LOC101261030 [Solyc05g051250_._3] or Solyc10g083850_._2 or GS1 [Solyc11g011380_._2] or Solyc12g041875_._1

Genes: nii1, LOC778326, LOC100736473, Solyc06g011330_._2, LOC101261087, Solyc01g056450_._2, GS2, gts1, Solyc10g083830_._2, Solyc12g041870_._2, LOC101261030, Solyc10g083850_._2, Solyc10g083550_._1, GS1, Solyc12g041875_._1